A KEGG organism pathway
Organism: Pantoea piersonii (Prokaryotes > Bacteria > Enterobacteria > Pantoea)
Derived from the reference map by orthology, which does not show that the pathway is active here.

[Reactions]
- L-4-Hydroxyphenylglycine + L-Arginine + L-Serine => Nocardicin G. 5 ATP + 3 L-4-Hydroxyphenylglycine + L-Arginine + L-Serine + H2O <=> 5 AMP + 5 Diphosphate + Nocardicin G + L-4-Hydroxyphenylglycyl-L-arginine (R10880). Catalysed by MbtH protein: N5580_16160.
- L-Aspartate => 4-Phospho-L-aspartate. ATP + L-Aspartate <=> ADP + 4-Phospho-L-aspartate (R00480, EC 2.7.2.4). Catalysed by aspartate kinase: lysC (N5580_16930); bifunctional aspartokinase / homoserine dehydrogenase 1: thrA (N5580_15510); bifunctional aspartokinase / homoserine dehydrogenase 2: N5580_17680.
- Sulfate => Adenylyl sulfate. ATP + Sulfate <=> Diphosphate + Adenylyl sulfate (R00529, EC 2.7.7.4). Catalysed by sulfate adenylyltransferase subunit 1: cysN (N5580_03630); sulfate adenylyltransferase subunit 2: cysD (N5580_03625).
- Pyruvate + L-Aspartate 4-semialdehyde => (2S,4S)-4-Hydroxy-2,3,4,5-tetrahydrodipicolinate. L-Aspartate 4-semialdehyde + Pyruvate <=> (2S,4S)-4-Hydroxy-2,3,4,5-tetrahydrodipicolinate + H2O (R10147, EC 4.3.3.7). Catalysed by 4-hydroxy-tetrahydrodipicolinate synthase: dapA (N5580_04625), N5580_15060, N5580_19040, N5580_21545.
- (2S,4S)-4-Hydroxy-2,3,4,5-tetrahydrodipicolinate => 2,3,4,5-Tetrahydrodipicolinate. 2,3,4,5-Tetrahydrodipicolinate + NAD+ + H2O <=> (2S,4S)-4-Hydroxy-2,3,4,5-tetrahydrodipicolinate + NADH + H+ (R04198, EC 1.17.1.8). Catalysed by 4-hydroxy-tetrahydrodipicolinate reductase: dapB (N5580_15415).
- (2S,4S)-4-Hydroxy-2,3,4,5-tetrahydrodipicolinate => 2,3,4,5-Tetrahydrodipicolinate. 2,3,4,5-Tetrahydrodipicolinate + NADP+ + H2O <=> (2S,4S)-4-Hydroxy-2,3,4,5-tetrahydrodipicolinate + NADPH + H+ (R04199, EC 1.17.1.8). Catalysed by 4-hydroxy-tetrahydrodipicolinate reductase: dapB.

[Other genes on the map]
- asd (N5580_01070): aspartate-semialdehyde dehydrogenase [K00133; EC 1.2.1.11]

Name of this pathway: Monobactam biosynthesis - Pantoea piersonii
KEGG pathway kpie00261
Class: Metabolism > Biosynthesis of other secondary metabolites
